Organism: Malurus cyaneus samueli. Proteins placed by automatic annotation (unreviewed entries).

Sub-pathway: nicotinamide D-ribonucleotide from 5-phospho-alpha-D-ribose 1-diphosphate and nicotinamide
Step 1 of 1: nicotinamide phosphoribosyltransferase (EC 2.4.2.12). Genes: ENSMCSG00000009176.1 (A0A8C5TTQ9)
  beta-nicotinamide D-ribonucleotide + diphosphate = 5-phospho-alpha-D-ribose 1-diphosphate + nicotinamide + H(+) [RHEA:16149]

Sub-pathway: nicotinate D-ribonucleotide from nicotinate
Step 1 of 1: nicotinate phosphoribosyltransferase (EC 6.3.4.21). Genes: ENSMCSG00000002005.1 (A0A8C5T5Y7)
  5-phospho-alpha-D-ribose 1-diphosphate + nicotinate + ATP + H2O = nicotinate beta-D-ribonucleotide + ADP + phosphate + diphosphate [RHEA:36163]

Sub-pathway: deamido-NAD(+) from nicotinate D-ribonucleotide
Step 1 of 1: nicotinate-nucleotide adenylyltransferase (EC 2.7.7.18); nicotinamide-nucleotide adenylyltransferase (EC 2.7.7.1). Genes: ENSMCSG00000008285.1 (A0A8C5X572), ENSMCSG00000010807.1 (A0A8C5X731)
  nicotinate beta-D-ribonucleotide + ATP + H(+) = deamido-NAD(+) + diphosphate [RHEA:22860]
  beta-nicotinamide D-ribonucleotide + ATP + H(+) = diphosphate + NAD(+) [RHEA:21360]

Sub-pathway: NAD(+) from deamido-NAD(+) (L-Gln route)
Step 1 of 1: NAD(+) synthase (glutamine-hydrolyzing) (EC 6.3.5.1). Genes: ENSMCSG00000008900.1 (A0A8C5TYB6)
  deamido-NAD(+) + L-glutamine + ATP + H2O = L-glutamate + AMP + diphosphate + NAD(+) + H(+) [RHEA:24384]

Sub-pathway: quinolinate from L-kynurenine
Step 1 of 3: kynurenine 3-monooxygenase (EC 1.14.13.9). Genes: KMO (A0A8C5U207)
  L-kynurenine + NADPH + O2 + H(+) = 3-hydroxy-L-kynurenine + NADP(+) + H2O [RHEA:20545]
Step 2 of 3: kynureninase (EC 3.7.1.3). Genes: KYNU (A0A8C5TH95)
  3-hydroxy-L-kynurenine + H2O = 3-hydroxyanthranilate + L-alanine + H(+) [RHEA:25143]
  L-kynurenine + H2O = anthranilate + L-alanine + H(+) [RHEA:16813]
Step 3 of 3: 3-hydroxyanthranilate 3,4-dioxygenase (EC 1.13.11.6). Genes: HAAO (A0A8C5T481)
  3-hydroxyanthranilate + O2 = (2Z,4Z)-2-amino-3-carboxymuconate 6-semialdehyde [RHEA:17953]

Pathway: NAD(+) biosynthesis (cofactor biosynthesis) in Malurus cyaneus samueli.
